Phytohormone action > abscisic acid > biosynthesis > xanthoxin oxidase (ABA2)
Lupinus albus, MapMan bin assignment (PLAZA 5.0)

Identifier: 11.1.1.5
Parent bin: Phytohormone action > abscisic acid > biosynthesis

Genes assigned to this bin (1):
- Lalb_Chr04g0263951
